AGORA2 Gordonibacter pamelaeae ERR2221155, a genome-scale metabolic model of Gordonibacter pamelaeae ERR2221155: subsystems with one or two reactions
Reactions are grouped by the subsystem they have in other AGORA2 strains.

Pentose and glucuronate interconversions
- L-arabinitol + NADP+ ⇌ L-arabinose + H+ + NADPH in the cytoplasm. L-arabinitol:NADP oxidoreductase (EC 1.1.1.21), encoded by ERR2221155.contigs.RAST.CDS.45.
- H2O + 2 NAD+ + UDPglucose ⇌ 3 H+ + 2 NADH + UDP-D-glucuronate in the cytoplasm. UDPglucoseNAD+ oxidoreductase (EC 1.1.1.22), no gene assigned.

Butanoate metabolism
- crotonoyl-CoA(4-) + H+ + NADH ⇌ Butanoyl-CoA + NAD+ in the cytoplasm. acyl-CoA dehydrogenase (butanoyl-CoA) (EC 1.3.8.1), encoded by ERR2221155.contigs.RAST.CDS.2045.

Fatty acid oxidation
- acyl carrier protein + Acetyl-CoA ⇌ Acetyl-ACP + CoA in the cytoplasm. Acetyl Coenzyme A Acp Transacylase (EC 2.3.1.38), encoded by ERR2221155.contigs.RAST.CDS.2353 and ERR2221155.contigs.RAST.CDS.3516.
- acyl carrier protein + Malonyl-CoA ⇌ CoA + Malonyl-[acyl-carrier protein] in the cytoplasm. Malonyl Coenzyme A-Acp Transacylase (EC 2.3.1.85), encoded by ERR2221155.contigs.RAST.CDS.2355.

Glutathione metabolism
- L-cysteinylglycine + H2O → L-cysteine + Glycine in the cytoplasm. Alanyl Aminopeptidase (Cys-Gly) (EC 3.4.11.1, 3.4.11.2, 3.4.11.23, 3.4.13.-, 3.4.13.18), encoded by ERR2221155.contigs.RAST.CDS.1179 or ERR2221155.contigs.RAST.CDS.660 or ERR2221155.contigs.RAST.CDS.3328 or ERR2221155.contigs.RAST.CDS.3490.
- L-cysteinylglycine + L-glutamate → Reduced glutathione + H2O in the cytoplasm. Gamma-glutamyltransferase (EC 2.3.2.2), no gene assigned.

Biotin metabolism
- Holocarboxylase (biotin covalent bound to Lys residue of apoC) + ATP + Bicarbonate → ADP + Carboxybiotin-carboxyl-carrier protein + H+ + phosphate in the cytoplasm. biotin-carboxyl-carrier-protein:carbon-dioxide ligase (ADP-forming), encoded by ERR2221155.contigs.RAST.CDS.3107 and ERR2221155.contigs.RAST.CDS.1378 and unknown gene and (ERR2221155.contigs.RAST.CDS.3108 or ERR2221155.contigs.RAST.CDS.1271).
- S-Adenosyl-L-methionine + Dethiobiotin + Sulfur → Biotin + 5-Deoxyadenosine + H+ + L-methionine in the cytoplasm. Biotin synthase (EC 2.8.1.6), encoded by ERR2221155.contigs.RAST.CDS.1883.

Benzoate degradation
- 2-Carboxy-2,5-dihydro-5-oxofuran-2-acetate + H+ → 5-Oxo-4,5-dihydrofuran-2-acetate + CO2 in the cytoplasm. 4-carboxymuconolactone decarboxylase (EC 4.1.1.44), encoded by ERR2221155.contigs.RAST.CDS.1628.

Others
- NG,NG-Dimethyl-L-arginine + H2O ⇌ L-citrulline + Dimethylamine in the cytoplasm. NG,NG-Dimethyl-L-arginine dimethylamidohydrolase (EC 3.5.3.18), encoded by ERR2221155.contigs.RAST.CDS.3529.
- H2O + Peptide-L-methionine + Oxidized thioredoxin ⇌ Peptide-L-methionine (R)-S-oxide + Reduced thioredoxin in the cytoplasm. Peptide-methionine thioredoxin-disulfide S-oxidoreductase, encoded by ERR2221155.contigs.RAST.CDS.2505.

Fructose and mannose metabolism
- D-Fructose 1-phosphate ⇌ Dihydroxyacetone phosphate + D-Glyceraldehyde in the cytoplasm. D-Fructose 1-Phosphate D-Glyceraldehyde-3-Phosphate-Lyase (EC 4.1.2.13), encoded by ERR2221155.contigs.RAST.CDS.3046.
- L-Rhamnulose 1-phosphate ⇌ Dihydroxyacetone phosphate + (S)-lactaldehyde in the cytoplasm. Rhamnulose-1-phosphate aldolase (EC 4.1.2.19), encoded by ERR2221155.contigs.RAST.CDS.483.

Nucleotide sugar metabolism
- dTTP + D-Glucose 1-phosphate + H+ → dTDP-glucose(2-) + Diphosphate in the cytoplasm. Glucose-1-Phosphate Thymidylyltransferase (EC 2.7.7.24), encoded by ERR2221155.contigs.RAST.CDS.171.
- dTDP-glucose(2-) → dTDP-4-dehydro-6-deoxy-alpha-D-glucose(2-) + H2O in the cytoplasm. DTDPglucose 4, 6-Dehydratase (EC 4.2.1.46), encoded by ERR2221155.contigs.RAST.CDS.174.

Galactose metabolism
- D-Glucose 1-phosphate + H+ + UTP ⇌ Diphosphate + UDPglucose in the cytoplasm. UTP-Glucose-1-Phosphate Uridylyltransferase (EC 2.7.7.9), encoded by ERR2221155.contigs.RAST.CDS.1323.
- UDPglucose ⇌ UDP-D-galactose(2-) in the cytoplasm. UDPglucose 4-Epimerase (EC 5.1.3.2), encoded by ERR2221155.contigs.RAST.CDS.1761 or ERR2221155.contigs.RAST.CDS.177.

tRNA Charging
- L-Glutamyl-tRNA(Glu) + H+ + NADPH → L-Glutamate 1-semialdehyde + NADP+ + tRNA (Glu) in the cytoplasm. glutamyl-tRNA reductase (EC 1.2.1.70), encoded by ERR2221155.contigs.RAST.CDS.3388.
- ATP + L-glutamate + tRNA (Glu) → AMP + L-Glutamyl-tRNA(Glu) + Diphosphate in the cytoplasm. Glutamyl-tRNA synthetase (EC 6.1.1.17), encoded by ERR2221155.contigs.RAST.CDS.1647.

Tetrahydrobiopterin metabolism
- GTP + H2O → 7,8-dihydroneopterin 3-triphosphate(4-) + Formate + H+ in the cytoplasm. GTP Cyclohydrolase I (EC 3.5.4.16), encoded by ERR2221155.contigs.RAST.CDS.1858.

Miscellaneous
- CO2 + H2O ⇌ H+ + Bicarbonate in the cytoplasm. Carboxylic Acid Dissociation (EC 4.2.1.1), encoded by ERR2221155.contigs.RAST.CDS.1007.

Oxidative phosphorylation
- H2O + Diphosphate → H+ + 2 phosphate in the cytoplasm. Inorganic Diphosphatase (EC 3.6.1.1), encoded by ERR2221155.contigs.RAST.CDS.2829.

Selenoamino acid metabolism
- ATP + H2O + Selenide → AMP + phosphate + Selenophosphate in the cytoplasm. Selenophosphate Synthase (EC 2.7.9.3), encoded by ERR2221155.contigs.RAST.CDS.2029 or ERR2221155.contigs.RAST.CDS.1994.

ROS detoxification
- Hydrogen peroxide + Reduced thioredoxin → 2 H2O + Oxidized thioredoxin in the cytoplasm. hydrogen peroxide reductase (thioredoxin) (EC 1.11.1.7), encoded by ERR2221155.contigs.RAST.CDS.2510.
- 2 Hydrogen peroxide → 2 H2O + O2 in the cytoplasm. Hydrogen-Peroxide:Hydrogen-Peroxide Oxidoreductase Ec:1.11.1.6, encoded by ERR2221155.contigs.RAST.CDS.932.

Sulfur metabolism
- H+ + NADPH + Oxidized thioredoxin ⇌ NADP+ + Reduced thioredoxin in the cytoplasm. Thioredoxin reductase (EC 1.8.1.9), encoded by ERR2221155.contigs.RAST.CDS.2499 or ERR2221155.contigs.RAST.CDS.1665.